Tetrahydrofolate biosynthesis in Toxoplasma gondii VEG

Class: Cofactor biosynthesis. Proteins placed by automatic annotation (unreviewed entries).

Sub-pathway: 4-aminobenzoate from chorismate
Step 1 of 2: aminodeoxychorismate synthase (EC 2.6.1.85). Genes: TGVEG_202920 (B9QFS2)
  chorismate + L-glutamine = 4-amino-4-deoxychorismate + L-glutamate [RHEA:11672]

Sub-pathway: 7,8-dihydrofolate from 2-amino-4-hydroxy-6-hydroxymethyl-7,8-dihydropteridine diphosphate and 4-aminobenzoate
Step 1 of 2: dihydropteroate synthase (EC 2.5.1.15); 2-amino-4-hydroxy-6-hydroxymethyldihydropteridine diphosphokinase (EC 2.7.6.3). Genes: TGVEG_259550 (B6KBG5)
  (7,8-dihydropterin-6-yl)methyl diphosphate + 4-aminobenzoate = 7,8-dihydropteroate + diphosphate [RHEA:19949]
  6-hydroxymethyl-7,8-dihydropterin + ATP = (7,8-dihydropterin-6-yl)methyl diphosphate + AMP + H(+) [RHEA:11412]

Sub-pathway: 5,6,7,8-tetrahydrofolate from 7,8-dihydrofolate
Step 1 of 1: dihydrofolate reductase (EC 1.5.1.3); thymidylate synthase (EC 2.1.1.45). Genes: TGVEG_249180 (B9PR34)
  (6S)-5,6,7,8-tetrahydrofolate + NADP(+) = 7,8-dihydrofolate + NADPH + H(+) [RHEA:15009]
  dUMP + (6R)-5,10-methylene-5,6,7,8-tetrahydrofolate = 7,8-dihydrofolate + dTMP [RHEA:12104]
